# Ribosome biogenesis in eukaryotes - Erwinia tracheiphila
KEGG pathway etp03008
Organism: Erwinia tracheiphila (Prokaryotes > Bacteria > Enterobacteria > Erwinia)
Projected from a reference pathway through KEGG orthologs, so not all of it need apply to this organism.
Only part of this genome's gene assignments is listed here.
Class: Genetic Information Processing > Translation

Genes
rnc (LU633_09455): ribonuclease III [K03685; EC 3.1.26.3]
orn (LU633_21955): oligoribonuclease [K13288; EC 3.1.-.-]
